UDP-alpha-D-xylose biosynthesis in Trichormus variabilis SAG 1403-4b

Class: Nucleotide-sugar biosynthesis. Proteins placed by automatic annotation (unreviewed entries).

Other members. Genes: rfbB (DSM107003_07810, A0A3S1CV16)
